MapMan bin: Nucleotide metabolism > deoxynucleotides > biosynthesis > ribonucleoside-diphosphate reductase heterodimer > small subunit
Species: Spirodela polyrhiza
Database: MapMan bin assignment (MapMan store resource 545)
Identifier: 6.3.1.1.2
Parent bin: Nucleotide metabolism > deoxynucleotides > biosynthesis > ribonucleoside-diphosphate reductase heterodimer

Genes assigned to this bin (1):
- spipo22g0005500
